Peptidoglycan recycling in Caballeronia temeraria

Class: Cell wall biogenesis. Proteins placed by automatic annotation (unreviewed entries).

Member: anhydro-N-acetylmuramic acid kinase (EC 2.7.1.170). Genes: anmK (AWB76_03689, A0A158B5U2)
  1,6-anhydro-N-acetyl-beta-muramate + ATP + H2O = N-acetyl-D-muramate 6-phosphate + ADP + H(+) [RHEA:24952]
Member: UDP-N-acetylmuramate L-alanyl-gamma-D-glutamyl-meso-2,6-diaminoheptanedioate ligase (EC 6.3.2.45). Genes: mpl (AWB76_06158, A0A158CYK9)
  UDP-N-acetyl-alpha-D-muramate + L-alanyl-gamma-D-glutamyl-meso-2,6-diaminopimelate + ATP = UDP-N-acetyl-alpha-D-muramoyl-L-alanyl-gamma-D-glutamyl-meso-2,6-diaminopimelate + ADP + phosphate + H(+) [RHEA:29563]
Other members. Genes: nagZ (AWB76_04197, A0A158BHL4)
